A KEGG organism pathway
Organism: Aspergillus puulaauensis (Eukaryotes > Fungi > Ascomycetes > Eurotiomycetes)
Derived from the reference map by orthology, which does not show that the pathway is active here.

[Interactions and regulation (reference wiring, genes placed by orthology)]
APUU_10753A [VPS45] binds PEP7.
APUU_41000S [CHMP5] binds VPS4.
VPS4 binds APUU_11872S [VTA1].
APUU_20259A [CHMP7] binds SNF7.
SNF7 binds RIM20.
DID2 binds the complex of VPS4 + APUU_11872S [VTA1] and DID4.
VPS27 binds HSE1.

[Genes]
MSS4 (APUU_31175A): phosphatidylinositol-4-phosphate 5-kinase [K00889; EC 2.7.1.68]
APUU_20377S: uncharacterized protein [K01115; EC 3.1.4.4]
SPO14 (APUU_31482A): phospholipase D1 [K01115; EC 3.1.4.4]
APUU_70242A: uncharacterized protein [K01115; EC 3.1.4.4]
SSB1 (APUU_21824A): heat shock protein Ssb1 [K03283]
HSP70_2 (APUU_41232A): 70-kilodalton heat shock protein [K03283]
CDC42 (APUU_80559A): Rho GTPase [K04393]
RHO1 (APUU_41121S): GTP-binding protein Rho1 [K04513]
APUU_70668S: uncharacterized protein [K04646]
HSE1 (APUU_20997S): ESCRT-0 subunit protein hse1 [K04705]
APUU_30940S: uncharacterized protein [K05754]
ARC19 (APUU_10434A): Arp complex subunit [K05755]
ARC18 (APUU_41495A): subunit of the Arp2/3 complex [K05756]
APUU_41165A: uncharacterized protein [K05757]
APUU_11807A: uncharacterized protein [K05758]
YPT52 (APUU_40551A): GTP-binding protein of the rab/ypt [K07888, K07889]
VPS21 (APUU_30944A): vacuolar protein sorting-associated protein 21 [K07889]
APUU_12069S: uncharacterized protein [K07897; EC 3.6.5.2]
SEC4 (APUU_80632S): GTP-binding protein [K07901]
APUU_11754S: uncharacterized protein [K07904]
APUU_50629A: uncharacterized protein [K07937]
ARF6 (APUU_30760S): ADP-ribosylation factor, Arf Arf6 [K07941]
CAP1 (APUU_20921A): F-actin-capping protein subunit alpha [K10364]
CAP2 (APUU_11825A): F-actin-capping protein subunit beta [K10365]
KLP1 (APUU_10152A): kinesin heavy chain [K10396; EC 5.6.1.3]
APUU_50370S: uncharacterized protein [K10591; EC 2.3.2.26]
APUU_80683S: uncharacterized protein [K11824]
APUU_10987A: uncharacterized protein [K11825]
APUU_80130S: uncharacterized protein [K11826]
APS2 (APUU_11271S): AP-2 complex subunit sigma [K11827]
DOA4 (APUU_20991A): ubiquitin-specific protease doa4 [K11839; EC 3.4.19.12]
APUU_30556S: uncharacterized protein [K11866; EC 3.4.19.12]
VPS27 (APUU_20992S): vacuolar protein-sorting-associated protein 27 [K12182]
APUU_30218A: uncharacterized protein [K12183]
VPS28 (APUU_50849S): vacuolar protein-sorting-associated protein 28 [K12184]
APUU_80730S: uncharacterized protein [K12188]
APUU_60211A: uncharacterized protein [K12189]
DID4 (APUU_12214S): ESCRT-III subunit protein did4 [K12191]
VPS24 (APUU_12243A): vacuolar protein-sorting-associated protein 24 [K12193]
SNF7 (APUU_60487A): ESCRT-III subunit protein snf7 [K12194]
VPS20 (APUU_50343S): vacuolar protein sorting-associated protein 20 [K12195]
VPS4 (APUU_30467A): vacuolar protein sorting-associated protein 4 [K12196]
DID2 (APUU_50278A): vacuolar-sorting protein SNF7 [K12197]
APUU_41000S: uncharacterized protein [K12198]
APUU_11872S: uncharacterized protein [K12199]
RIM20 (APUU_70524S): pH-response regulator protein PalA/rim20 [K12200]
ENT3 (APUU_40577S): epsin-3, clathrin recruitment and traffic between the Golgi and endosome [K12471]
APUU_40755A: uncharacterized protein [K12471]
APUU_11793A: uncharacterized protein [K12472]
APUU_10753A: uncharacterized protein [K12479]
PEP7 (APUU_30314A): carboxypeptidase Y-deficient [K12481]
APUU_21132S: uncharacterized protein [K12486]
APUU_60524S: uncharacterized protein [K12488]
GCS1_1 (APUU_20533S): Zn finger-containing GTPase-activating protein for ADP-ribosylation facto [K12492]
GLO3 (APUU_11122A): ADP-ribosylation factor GTPase activating protein, ER-Golgi transport [K12493]
APUU_30229A: uncharacterized protein [K12562]
APUU_20259A: uncharacterized protein [K15053]
ARP2_1 (APUU_11354A): Arp2/3 complex subunit, actin nucleation center [K17260]
VPS5 (APUU_60278A): vacuolar protein sorting-associated protein 5 [K17917]
SNX3 (APUU_31093S): sorting nexin-3 [K17918]
SNX4 (APUU_60289A): intercellular trafficking and secretion [K17919]
SEC7 (APUU_70239S): guanine nucleotide exchange protein for ADP-robosylation factor [K18442]
GEA2 (APUU_12047S): GDP/GTP exchange factor for ARF [K18443]
VPS26 (APUU_60233S): vacuolar protein sorting-associated protein 26 [K18466]
VPS29 (APUU_50368S): vacuolar protein sorting-associated protein 29 [K18467]
VPS35 (APUU_30907A): vacuolar protein sorting-associated protein 35 [K18468]
ARP3 (APUU_12012A): Arp2/3 complex subunit, actin nucleation center [K18584]
APUU_50993S: uncharacterized protein [K19366]
APUU_10454S: uncharacterized protein [K23612]
MRS2 (APUU_10455S): magnesium ion transporter [K23612]

The pathway described above: Endocytosis - Aspergillus puulaauensis
KEGG pathway apuu04144
Class: Cellular Processes > Transport and catabolism

Endocytosis is a mechanism for cells to remove ligands, nutrients, and plasma membrane (PM) proteins, and lipids from the cell surface, bringing them into the cell interior. Transmembrane proteins entering through clathrin-dependent endocytosis (CDE) have sequences in their cytoplasmic domains that bind to the APs (adaptor-related protein complexes) and enable their rapid removal from the PM. In addition to APs and clathrin, there are numerous accessory proteins including dynamin. Depending on the various proteins that enter the endosome membrane, these cargoes are sorted to distinct destinations. Some cargoes, such as nutrient receptors, are recycled back to the PM. Ubiquitylated membrane proteins, such as activated growth-factor receptors, are sorted into intraluminal vesicles and eventually end up in the lysosome lumen via multivesicular endosomes (MVEs). There are distinct mechanisms of clathrin-independent endocytosis (CIE) depending upon the cargo and the cell type.
